Organism: Clostridium innocuum ATCC 14501, genome GCF_012317185.1 (Erysipelotrichia); 9 of 12 orthologous groups of one pathway present.

- MetL1, Aspartate kinase (COG0527; EC 2.7.2.4): G4D54_RS01965 (WP_002607056.1, 399 aa), G4D54_RS05525 (WP_021420106.1, 240 aa), G4D54_RS18065 (WP_002607737.1, 436 aa)
- Asd, Aspartate-semialdehyde dehydrogenase (COG0136; EC 1.2.1.11): G4D54_RS18070 (WP_002607738.1, 341 aa)
- DapA, 4-hydroxy-tetrahydrodipicolinate synthase (COG0329; EC 4.3.3.7): G4D54_RS00915 (WP_168388924.1, 295 aa), G4D54_RS00965 (WP_002606856.1, 295 aa), G4D54_RS01955 (WP_002607054.1, 293 aa), G4D54_RS09955 (WP_002608964.1, 288 aa), G4D54_RS19075 (WP_002605812.1, 295 aa), G4D54_RS22045 (WP_002606453.1, 296 aa)
- DapB, 4-hydroxy-tetrahydrodipicolinate reductase (COG0289; EC 1.17.1.8): G4D54_RS01950 (WP_002607053.1, 239 aa)
- DapD, Tetrahydrodipicolinate N-succinyltransferase (COG2171; EC 2.3.1.117): G4D54_RS01945 (WP_002607052.1, 230 aa)
- AbgB, N-acetyldiaminopimelate deacetylase (COG1473; EC 3.5.1.47): G4D54_RS01975 (WP_002607058.1, 365 aa), G4D54_RS03380 (WP_002607341.1, 400 aa), G4D54_RS19125 (WP_002605822.1, 389 aa), G4D54_RS20175 (WP_002606024.1, 385 aa), G4D54_RS21025 (WP_002606189.1, 398 aa)
- DapF, Diaminopimelate epimerase (COG0253; EC 5.1.1.7): G4D54_RS01960 (WP_008727993.1, 273 aa)
- LysA, Diaminopimelate decarboxylase (COG0019; EC 4.1.1.20): G4D54_RS01970 (WP_038274276.1, 428 aa)
- ARO8, 2-aminoadipate aminotransferase (COG1167; EC 2.6.1.39): G4D54_RS08685 (WP_002608723.1, 458 aa)
Not found in this genome: LysX (COG0189), Lys2b (COG3320), Saccharopine reductase (COG1748)

Pathway or system: Lysine biosynthesis.
